Organism: Flammeovirga pectinis. Proteins placed by automatic annotation (unreviewed entries).

Sub-pathway: glycine from L-serine
Step 1 of 1: glycine hydroxymethyltransferase (EC 2.1.2.1). Genes: glyA (EI427_19270, A0A3S9P800)
  (6R)-5,10-methylene-5,6,7,8-tetrahydrofolate + glycine + H2O = (6S)-5,6,7,8-tetrahydrofolate + L-serine [RHEA:15481]

Pathway: glycine biosynthesis (amino-acid biosynthesis) in Flammeovirga pectinis.
